Taurine and hypotaurine metabolism - Fictibacillus phosphorivorans
KEGG pathway fpn00430
Organism: Fictibacillus phosphorivorans (Prokaryotes > Bacteria > Bacilli > Fictibacillus)
Projected from a reference pathway through KEGG orthologs, so not all of it need apply to this organism.
Class: Metabolism > Metabolism of other amino acids

## Phosphate acetyltransferase-acetate kinase pathway, acetyl-CoA => acetate (module M00579, complete in this genome)
(1) Acetyl-CoA <=> Acetyl phosphate. Acetyl-CoA + Orthophosphate <=> CoA + Acetyl phosphate (R00230, EC 2.3.1.8). Catalysed by phosphate acetyltransferase: eutD (ABE65_020425).
(2) Acetyl phosphate <=> Acetate. ATP + Acetate <=> ADP + Acetyl phosphate (R00315, EC 2.7.2.1). Catalysed by acetate kinase: ABE65_015620.

## Further reactions
L-Cysteine => 3-Sulfino-L-alanine. L-Cysteine + Oxygen <=> 3-Sulfino-L-alanine (R00893, EC 1.13.11.20). Catalysed by cysteine dioxygenase: ABE65_010160, ABE65_019820.
L-Glutamate => 2-Oxoglutarate. L-Glutamate + NAD+ + H2O <=> 2-Oxoglutarate + Ammonia + NADH + H+ (R00243, EC 1.4.1.2). Catalysed by glutamate dehydrogenase: ABE65_013230.
Taurine => 5-L-Glutamyl-taurine. (5-L-Glutamyl)-peptide + Taurine <=> Peptide + 5-L-Glutamyl-taurine (R01687, EC 2.3.2.2). Catalysed by gamma-glutamyltranspeptidase / glutathione hydrolase: ABE65_019675.
L-Alanine <=> Pyruvate. L-Alanine + NAD+ + H2O <=> Pyruvate + Ammonia + NADH + H+ (R00396, EC 1.4.1.1). Catalysed by alanine dehydrogenase: ABE65_015585, ABE65_020600.

## Modules complete in this genome
Phosphate acetyltransferase-acetate kinase pathway, acetyl-CoA => acetate (M00579)
